# Penicillin and cephalosporin biosynthesis - Streptomyces armeniacus
KEGG pathway sarm00311
Organism: Streptomyces armeniacus (Prokaryotes > Bacteria > Actinomycetota > Streptomyces)
The steps and any description are KEGG's general ones. This genome's genes are matched to them by orthology.
Class: Metabolism > Biosynthesis of other secondary metabolites

Penicillins (Penams) and cephalosporins (cephems) are beta-lactam antibiotics containing 6-aminopenicillanate (6-APA) and 7-aminocephalosporanate (7-ACA) nuclei, respectively. 6-APA and 7-ACA are key intermediates for a variety of semisynthetic penicillin and cephalosporin derivatives. Penicillins are produced only by fungi, while cephalosporins (including cephamycins) are produced by fungi and bacteria. Both antibiotics are synthesized from L-2-aminoadipate, L-cysteine and L-valine through a common pathway. It starts with the condensation of these three amino acids by the non-ribosomal peptide synthetase to form the tripeptide delta-(L-2-aminoadipyl)-L-cysteinyl-D-valine (ACV). The linear ACV tripeptide is then converted to bicyclic isopenicillin N by isopenicillin N synthase, in which the beta-lactam ring is formed. Isopenicillin N is the branch point of penicillin and cephalosporin pathways.

## Reactions
Cephalosporin C => Deacetylcephalosporin C. Cephalosporin C + H2O <=> Deacetylcephalosporin C + Acetate (R03062, EC 3.1.1.41). Catalysed by cephalosporin-C deacetylase: DVA86_03985.
Cephalosporin C => (7R)-7-(5-Carboxy-5-oxopentanoyl)aminocephalosporinate. Cephalosporin C + H2O + Oxygen <=> (7R)-7-(5-Carboxy-5-oxopentanoyl)aminocephalosporinate + Ammonia + Hydrogen peroxide (R07400, EC 1.4.3.3). Catalysed by D-amino-acid oxidase: DVA86_07875.
Penicillin => 6-Aminopenicillanate. Penicillin + H2O <=> Carboxylate + 6-Aminopenicillanate (R02170, EC 3.5.1.11). Catalysed by penicillin G amidase: DVA86_23745.
Penicillin => Penicilloic acid. Penicillin + H2O <=> Penicilloic acid (R06363, EC 3.5.2.6). Catalysed by beta-lactamase class A: DVA86_01980.

## Other genes on the map
bla (DVA86_01990): (GenBank) class
